Organism: Caballeronia insecticola RPE64, genome GCF_000402035.1 (Betaproteobacteria); 12 of 12 orthologous groups of one pathway present.

- MetL1, Aspartate kinase (COG0527; EC 2.7.2.4): BRPE64_RS08580 (WP_044042080.1, 416 aa)
- Asd, Aspartate-semialdehyde dehydrogenase (COG0136; EC 1.2.1.11): BRPE64_RS20075 (WP_016355374.1, 373 aa)
- DapA, 4-hydroxy-tetrahydrodipicolinate synthase (COG0329; EC 4.3.3.7): BRPE64_RS08685 (WP_016345710.1, 301 aa), BRPE64_RS14160 (WP_016354115.1, 306 aa), BRPE64_RS16665 (WP_016354644.1, 301 aa), BRPE64_RS22160 (WP_016347097.1, 301 aa), BRPE64_RS22570 (WP_016347185.1, 316 aa), BRPE64_RS23260 (WP_016347343.1, 306 aa), BRPE64_RS25180 (WP_016347750.1, 300 aa), BRPE64_RS28375 (WP_016348428.1, 309 aa), BRPE64_RS29465 (WP_016348658.1, 305 aa), BRPE64_RS31610 (WP_044044223.1, 296 aa)
- DapB, 4-hydroxy-tetrahydrodipicolinate reductase (COG0289; EC 1.17.1.8): BRPE64_RS11175 (WP_044041562.1, 265 aa)
- DapD, Tetrahydrodipicolinate N-succinyltransferase (COG2171; EC 2.3.1.117): BRPE64_RS05670 (WP_016345086.1, 275 aa)
- AbgB, N-acetyldiaminopimelate deacetylase (COG1473; EC 3.5.1.47): BRPE64_RS11680 (WP_016346334.1, 396 aa), BRPE64_RS14145 (WP_016354112.1, 393 aa), BRPE64_RS15505 (WP_044042678.1, 398 aa), BRPE64_RS25810 (WP_016347888.1, 397 aa)
- DapF, Diaminopimelate epimerase (COG0253; EC 5.1.1.7): BRPE64_RS13685 (WP_016346724.1, 290 aa)
- LysA, Diaminopimelate decarboxylase (COG0019; EC 4.1.1.20): BRPE64_RS12265 (WP_016346447.1, 420 aa)
- ARO8, 2-aminoadipate aminotransferase (COG1167; EC 2.6.1.39): BRPE64_RS04275 (WP_016344788.1, 398 aa), BRPE64_RS04290 (WP_016344791.1, 491 aa), BRPE64_RS14115 (WP_016354106.1, 460 aa), BRPE64_RS15495 (WP_016354395.1, 498 aa), BRPE64_RS16100 (WP_016354525.1, 471 aa), BRPE64_RS16375 (WP_016354586.1, 495 aa), BRPE64_RS18555 (WP_173405465.1, 477 aa), BRPE64_RS18750 (WP_044042472.1, 477 aa), BRPE64_RS18840 (WP_016355109.1, 483 aa), BRPE64_RS18850 (WP_016355111.1, 484 aa), BRPE64_RS20180 (WP_016355391.1, 474 aa), BRPE64_RS21010 (WP_044042989.1, 505 aa), BRPE64_RS25225 (WP_044043251.1, 473 aa), BRPE64_RS25485 (WP_016347818.1, 445 aa), BRPE64_RS28530 (WP_016348461.1, 490 aa), BRPE64_RS29495 (WP_016348664.1, 488 aa), BRPE64_RS30020 (WP_016348773.1, 463 aa), BRPE64_RS31630 (WP_044044385.1, 491 aa)
- LysX, LysW-2-aminoadipate ligase (COG0189; EC 6.3.2.43): BRPE64_RS00905 (WP_016344112.1, 318 aa), BRPE64_RS14815 (WP_016354250.1, 309 aa)
- Lys2b, 2-aminoadipate reductase (COG3320; EC 1.2.1.31): BRPE64_RS22755 (WP_160167946.1, 2426 aa)
- Saccharopine reductase, EC 1.5.1.10 (COG1748): BRPE64_RS07240 (WP_044042056.1, 369 aa)

Pathway or system: Lysine biosynthesis.
